Amino sugar and nucleotide sugar metabolism - Christensenella minuta
KEGG pathway cmiu00520
Organism: Christensenella minuta (Prokaryotes > Bacteria > Clostridia > Christensenella)
Projected from a reference pathway through KEGG orthologs, so not all of it need apply to this organism.
Class: Metabolism > Glycan biosynthesis and metabolism

## UDP-MurNAc biosynthesis, Fru-6P => UDP-MurNAc (module M00995, complete in this genome)
(1) D-Fructose 6-phosphate => D-Glucosamine 6-phosphate. L-Glutamine + D-Fructose 6-phosphate <=> L-Glutamate + D-Glucosamine 6-phosphate (R00768, EC 2.6.1.16). Catalysed by glutamine---fructose-6-phosphate transaminase (isomerizing): glmS (B1H56_10025).
(2) D-Glucosamine 6-phosphate <=> alpha-D-Glucosamine 1-phosphate. alpha-D-Glucosamine 1-phosphate <=> D-Glucosamine 6-phosphate (R02060, EC 5.4.2.10). Catalysed by phosphoglucosamine mutase: B1H56_10030.
(3) alpha-D-Glucosamine 1-phosphate => N-Acetyl-alpha-D-glucosamine 1-phosphate. Acetyl-CoA + alpha-D-Glucosamine 1-phosphate <=> CoA + N-Acetyl-alpha-D-glucosamine 1-phosphate (R05332, EC 2.3.1.157). Catalysed by bifunctional UDP-N-acetylglucosamine pyrophosphorylase / glucosamine-1-phosphate N-acetyltransferase: glmU (B1H56_06835).
(4) N-Acetyl-alpha-D-glucosamine 1-phosphate => UDP-N-acetyl-alpha-D-glucosamine. UTP + N-Acetyl-alpha-D-glucosamine 1-phosphate <=> Diphosphate + UDP-N-acetyl-alpha-D-glucosamine (R00416, EC 2.7.7.23). Catalysed by bifunctional UDP-N-acetylglucosamine pyrophosphorylase / glucosamine-1-phosphate N-acetyltransferase: glmU.
(5) UDP-N-acetyl-alpha-D-glucosamine => UDP-N-acetyl-3-(1-carboxyvinyl)-D-glucosamine. Phosphoenolpyruvate + UDP-N-acetyl-alpha-D-glucosamine <=> UDP-N-acetyl-3-(1-carboxyvinyl)-D-glucosamine + Orthophosphate (R00660, EC 2.5.1.7). Catalysed by UDP-N-acetylglucosamine 1-carboxyvinyltransferase: B1H56_05515.
(6) UDP-N-acetyl-3-(1-carboxyvinyl)-D-glucosamine => UDP-N-acetylmuramate. UDP-N-acetylmuramate + NAD+ <=> UDP-N-acetyl-3-(1-carboxyvinyl)-D-glucosamine + NADH + H+ (R03191, EC 1.3.1.98). Catalysed by UDP-N-acetylmuramate dehydrogenase: B1H56_07950. Alternatively: UDP-N-acetylmuramate + NADP+ <=> UDP-N-acetyl-3-(1-carboxyvinyl)-D-glucosamine + NADPH + H+ (R03192, EC 1.3.1.98). Catalysed by UDP-N-acetylmuramate dehydrogenase: B1H56_07950.

## UDP-Glc biosynthesis, Glc => UDP-Glc (module M00549, complete in this genome)
(1) alpha-D-Glucose => alpha-D-Glucose 6-phosphate. ATP + alpha-D-Glucose <=> ADP + alpha-D-Glucose 6-phosphate (R01786, EC 2.7.1.1). Catalysed by hexokinase: B1H56_02580.
(2) alpha-D-Glucose 6-phosphate <=> D-Glucose 1-phosphate. D-Glucose 1-phosphate <=> alpha-D-Glucose 6-phosphate (R00959, EC 5.4.2.2). Catalysed by phosphoglucomutase: B1H56_02750.
(3) D-Glucose 1-phosphate <=> UDP-glucose. UTP + D-Glucose 1-phosphate <=> Diphosphate + UDP-glucose (R00289, EC 2.7.7.9). Catalysed by UTP--glucose-1-phosphate uridylyltransferase: galU (B1H56_04750).

## UDP-Gal biosynthesis, Gal => UDP-Gal (module M00554, complete in this genome)
(1) alpha-D-Galactose => alpha-D-Galactose 1-phosphate. ATP + alpha-D-Galactose <=> ADP + alpha-D-Galactose 1-phosphate (R01092, EC 2.7.1.6). Catalysed by galactokinase: B1H56_10960.
(2) alpha-D-Galactose 1-phosphate <=> UDP-alpha-D-galactose. UDP-glucose + alpha-D-Galactose 1-phosphate <=> D-Glucose 1-phosphate + UDP-alpha-D-galactose (R00955, EC 2.7.7.12). Catalysed by UDPglucose--hexose-1-phosphate uridylyltransferase: B1H56_10955.

## Further reactions
  1,6-Anhydro-N-acetyl-beta-muramate => N-Acetylmuramic acid 6-phosphate. ATP + 1,6-Anhydro-N-acetyl-beta-muramate + H2O <=> ADP + N-Acetylmuramic acid 6-phosphate (R12755, EC 2.7.1.170). Catalysed by anhydro-N-acetylmuramic acid kinase: B1H56_13765.
  UDP-glucose => UDP-glucuronate. UDP-glucose + H2O + 2 NAD+ <=> UDP-glucuronate + 2 NADH + 2 H+ (R00286, EC 1.1.1.22). Catalysed by UDPglucose 6-dehydrogenase: B1H56_06940.
  D-Mannose => D-Mannose 6-phosphate. ATP + D-Mannose <=> ADP + D-Mannose 6-phosphate (R01326, EC 2.7.1.1). Catalysed by hexokinase: B1H56_02580.
  D-Fructose 6-phosphate <=> D-Mannose 6-phosphate. D-Mannose 6-phosphate <=> D-Fructose 6-phosphate (R00772, EC 5.3.1.8). Catalysed by mannose-6-phosphate isomerase: B1H56_13785.
  UDP-glucose <=> UDP-alpha-D-galactose (R00291, EC 5.1.3.2). Catalysed by UDP-glucose 4-epimerase: galE (B1H56_00905).
  D-Glucosamine 6-phosphate => D-Fructose 6-phosphate. D-Glucosamine 6-phosphate + H2O <=> D-Fructose 6-phosphate + Ammonia (R00765, EC 3.5.99.6). Catalysed by glucosamine-6-phosphate deaminase: B1H56_03630, B1H56_03690, B1H56_03710, B1H56_13510.
  UDP-N-acetyl-alpha-D-glucosamine <=> UDP-N-acetyl-D-galactosamine (R00418, EC 5.1.3.7). Catalysed by UDP-N-acetylglucosamine/UDP-N-acetyl-alpha-D-glucosaminouronate 4-epimerase: B1H56_09880.
  UDP-N-acetyl-alpha-D-glucosamine <=> UDP-N-acetyl-D-mannosamine (R00420, EC 5.1.3.14). Catalysed by UDP-N-acetylglucosamine 2-epimerase (non-hydrolysing): B1H56_01075.
  D-Glucosamine => D-Glucosamine 6-phosphate. ATP + D-Glucosamine <=> ADP + D-Glucosamine 6-phosphate (R01961, EC 2.7.1.1). Catalysed by hexokinase: B1H56_02580.
  Chitobiose => N-Acetyl-D-glucosamine. Chitobiose + H2O <=> 2 N-Acetyl-D-glucosamine (R00022, EC 3.2.1.52). Catalysed by beta-N-acetylhexosaminidase: B1H56_05395.
  alpha-D-Glucose 6-phosphate <=> beta-D-Fructose 6-phosphate (R02740, EC 5.3.1.9). Catalysed by glucose-6-phosphate isomerase: B1H56_05240; glucose-6-phosphate isomerase, archaeal: B1H56_03055.
  alpha-D-Glucose 6-phosphate <=> D-Fructose 6-phosphate (R13199, EC 5.3.1.9). Catalysed by glucose-6-phosphate isomerase: B1H56_05240; glucose-6-phosphate isomerase, archaeal: B1H56_03055.
  D-Glucose 1-phosphate <=> ADP-glucose. ATP + D-Glucose 1-phosphate <=> Diphosphate + ADP-glucose (R00948, EC 2.7.7.27). Catalysed by glucose-1-phosphate adenylyltransferase: glgD (B1H56_05225), B1H56_05230.
  D-Glucose 1-phosphate <=> CDP-glucose. CTP + D-Glucose 1-phosphate <=> Diphosphate + CDP-glucose (R00956, EC 2.7.7.33). Catalysed by glucose-1-phosphate cytidylyltransferase: rfbF (B1H56_00985).
  D-Glucose 1-phosphate => dTDP-glucose. dTTP + D-Glucose 1-phosphate <=> Diphosphate + dTDP-glucose (R02328, EC 2.7.7.24). Catalysed by glucose-1-phosphate thymidylyltransferase: rfbA (B1H56_13530).
  D-Fructose => D-Fructose 6-phosphate. ATP + D-Fructose <=> ADP + D-Fructose 6-phosphate (R00760, EC 2.7.1.1, 2.7.1.4). Catalysed by hexokinase: B1H56_02580; fructokinase: B1H56_01825.

## Modules complete in this genome
  UDP-Glc biosynthesis, Glc => UDP-Glc (M00549)
  UDP-Gal biosynthesis, Gal => UDP-Gal (M00554)
  UDP-GlcNAc biosynthesis, prokaryotes, Fru-6P => UDP-GlcNAc (M00909)
  UDP-MurNAc biosynthesis, Fru-6P => UDP-MurNAc (M00995)
